Organism: Spinacia oleracea
Source: PlantRegMap (part 2 of 2)
Method: promoter scan with the factor's binding motif, no further support

Genes with the motif in their promoter, continued:
Sp_164301z6942, Sp_208031z12546, Sp_199581z10838, Sp_191601z9745, Sp_208251z13519, Sp_180181z8297, Sp_144840_adpq, Sp_199041z10733, Sp_164801z7046, Sp_209241z15983, Sp_135740_nout, Sp_201421z11098, Sp_202921z11377, Sp_005351z307, Sp_208231z13314, Sp_074601z2596, Sp_026650_njzw, Sp_158811z6469, Sp_172211z7699, Sp_183131z8600, Sp_205711z11968, Sp_064550_ceaj, Sp_174021z7857, Sp_016611z748, Sp_107981z3990,
Sp_100530_woqq, Sp_208851z15265, Sp_168550_osxd, Sp_047340_aqug, Sp_014610_izcs, Sp_164281z6888, Sp_180671z8370, Sp_024600_neaf, Sp_207811z12246, Sp_043180_ctxq, Sp_081601z2863, Sp_112571z4265, Sp_130610_tfyt, Sp_005341z256, Sp_184001z8785, Sp_190361z9634, Sp_213961z18243, Sp_209241z15986, Sp_179411z8206, Sp_114140_xmgj, Sp_208990_tonn, Sp_154841z6159, Sp_027510_zjch, Sp_189731z9494, Sp_163811z6817,
Sp_208391z13829, Sp_018510_mgoo, Sp_208251z13530, Sp_111021z4139, Sp_206751z12105, Sp_111150_majo, Sp_174021z7852, Sp_202931z11465, Sp_208761z14845, Sp_016100_hgze, Sp_118410_yqag, Sp_207821z12399, Sp_208981z15542, Sp_182091z8504, Sp_207821z12289, Sp_005351z345, Sp_208431z13910, Sp_036291z1393, Sp_086010_wpnh, Sp_192441z9818, Sp_174021z7844, Sp_208211z13213, Sp_208981z15541, Sp_208071z12758, Sp_139540_nzqd,
Sp_208031z12507, Sp_208431z13914, Sp_092311z3277, Sp_180671z8338, Sp_203971z11661, Sp_163811z6786, Sp_092840_ushx, Sp_208231z13382, Sp_208491z14155, Sp_202921z11415, Sp_208441z14006, Sp_136121z5193, Sp_184000_eoxe, Sp_174021z7849, Sp_204421z11742, Sp_209361z16192, Sp_204421z11737, Sp_028610_urrz, Sp_208231z13312, Sp_185111z8960, Sp_164291z6916, Sp_161550_iucq, Sp_209101z15762, Sp_202921z11325, Sp_195631z10220,
Sp_208431z13958, Sp_202921z11406, Sp_214281z18329, Sp_208851z15255, Sp_210050_pqjy, Sp_127351z4849, Sp_139490_ziuf, Sp_001530_agau, Sp_167391z7342, Sp_185480_hyye, Sp_187941z9180, Sp_208241z13461, Sp_190351z9606, Sp_130300_kkaw, Sp_207821z12335, Sp_208781z14972, Sp_057140_ohgj, Sp_164801z7057, Sp_058350_zitj, Sp_208781z14938, Sp_115740_aqaa, Sp_122900_mkjc, Sp_125370_nfns, Sp_004221z132, Sp_171651z7618,
Sp_208061z12723, Sp_056001z2021, Sp_214181z18307, Sp_199581z10866, Sp_052760_aaox, Sp_005331z197, Sp_189721z9472, Sp_053170_mayi, Sp_187361z9151, Sp_202921z11362, Sp_208491z14126, Sp_171500_xrnm, Sp_169011z7414, Sp_156101z6237, Sp_178251z8142, Sp_183151z8639, Sp_203981z11665, Sp_163811z6824, Sp_206001z11994, Sp_069831z2432, Sp_164801z7096, Sp_208461z14061, Sp_207821z12348, Sp_082510_cuwe, Sp_024151z949,
Sp_208801z15141, Sp_195651z10273, Sp_208431z13920, Sp_124040_gyxo, Sp_185990_udcx, Sp_208491z14138, Sp_037110_jhxt, Sp_208041z12643, Sp_164281z6874, Sp_208271z13647, Sp_210341z16958, Sp_167271z7308, Sp_162671z6703, Sp_192381z9794, Sp_209130_udsn, Sp_211511z17565, Sp_000461z15, Sp_208231z13317, Sp_196800_qwjx, Sp_192760_ipzu, Sp_082020_musr, Sp_072770_xriq, Sp_122320_wifm, Sp_123750_cgwi, Sp_005341z253,
Sp_183141z8631, Sp_118330_asnk, Sp_202921z11341, Sp_081601z2860, Sp_208111z12888, Sp_005351z326, Sp_156101z6247, Sp_199581z10844, Sp_192441z9832, Sp_199430_nsgm, Sp_197351z10455, Sp_023880_hrdc, Sp_107981z3976, Sp_154841z6145, Sp_134040_ztgy, Sp_202921z11383, Sp_195631z10230, Sp_198051z10616, Sp_189731z9496, Sp_080590_ajge, Sp_208211z13212, Sp_127351z4842, Sp_112610_spgm, Sp_035030_npwm, Sp_111021z4135,
Sp_195631z10236, Sp_207821z12273, Sp_034161z1316, Sp_156101z6244, Sp_005430_sckz, Sp_005331z228, Sp_085781z3038, Sp_064741z2293, Sp_208431z13960, Sp_114600_ceig, Sp_148411z5798, Sp_164801z7045, Sp_165851z7199, Sp_116400_dyzh, Sp_093700_wwof, Sp_190361z9617, Sp_045800_zxen, Sp_209351z16184, Sp_080521z2797, Sp_203931z11649, Sp_091840_xkso, Sp_208251z13584, Sp_164801z7042, Sp_033660_jsnc, Sp_019441z832,
Sp_093860_smfz, Sp_208741z14828, Sp_129120_exgt, Sp_001811z67, Sp_167010_pgtg, Sp_059600_jsre, Sp_107211z3898, Sp_211941z17766, Sp_103990_fyze, Sp_189211z9369, Sp_157361z6358, Sp_208951z15481, Sp_164281z6876, Sp_148411z5804, Sp_171370_xsqw, Sp_180171z8284, Sp_199041z10738, Sp_208451z14021, Sp_199591z10898, Sp_059520_jikp, Sp_028230_wsip, Sp_005710_gmkd, Sp_192471z9872, Sp_207811z12255, Sp_197351z10466,
Sp_042880_ghyg, Sp_164791z7033, Sp_199660_knqf, Sp_177990_aopn, Sp_207830_qsoh, Sp_114120_ohxf, Sp_208231z13392, Sp_208181z13075, Sp_157341z6339, Sp_208351z13744, Sp_154841z6161, Sp_005351z330, Sp_143381z5529, Sp_208971z15507, Sp_204431z11759, Sp_208801z15119, Sp_202931z11455, Sp_156101z6241, Sp_194801z10131, Sp_171501z7595, Sp_192461z9842, Sp_206741z12103, Sp_199601z10910, Sp_207821z12421, Sp_164300_rugz,
Sp_157351z6357, Sp_164020_cmpp, Sp_094600_ngrt, Sp_187941z9192, Sp_171651z7631, Sp_208201z13200, Sp_182481z8535, Sp_156101z6236, Sp_210531z17136, Sp_034161z1317, Sp_192471z9873, Sp_208391z13847, Sp_202921z11349, Sp_038910_uekx, Sp_208231z13407, Sp_208271z13646, Sp_094270_jera, Sp_202921z11421, Sp_208231z13432, Sp_199041z10739, Sp_062380_egqt, Sp_208211z13267, Sp_208781z14948, Sp_139811z5350, Sp_179411z8199,
Sp_184121z8854, Sp_199591z10900, Sp_064360_jyxm, Sp_187951z9211, Sp_171501z7605, Sp_180671z8355, Sp_167261z7300, Sp_208801z15134, Sp_198451z10663, Sp_164781z7024, Sp_163811z6793, Sp_160681z6621, Sp_187690_iykj, Sp_122520_mnfk, Sp_164060_uses, Sp_180181z8290, Sp_183131z8611, Sp_171651z7633, Sp_092311z3280, Sp_183911z8737, Sp_113720_ihkr, Sp_164301z6937, Sp_158811z6505, Sp_209470_ymax, Sp_190361z9619,
Sp_056540_uaty, Sp_074830_kuwx, Sp_046731z1737, Sp_162960_ieoz, Sp_167271z7310, Sp_208420_gqeo, Sp_202921z11350, Sp_208921z15362, Sp_213431z18126, Sp_120240_wwkm, Sp_207821z12320, Sp_208121z12894, Sp_208211z13227, Sp_177920_tjqh, Sp_025710_ards, Sp_107211z3908, Sp_081601z2862, Sp_208211z13289, Sp_164301z6956, Sp_164291z6907, Sp_182081z8503, Sp_157361z6371, Sp_208731z14802, Sp_208391z13852, Sp_194801z10135,
Sp_190350_dpht, Sp_127351z4853, Sp_195170_rids, Sp_163811z6818, Sp_112780_jroi, Sp_202921z11284, Sp_081601z2866, Sp_208201z13184, Sp_111700_hsfx, Sp_171651z7628, Sp_075261z2629, Sp_208951z15461, Sp_204431z11754, Sp_041870_qiji, Sp_121450_ixur, Sp_197561z10574, Sp_034161z1271, Sp_164291z6935, Sp_202921z11271, Sp_040830_dnry, Sp_137361z5255, Sp_033550_oqaz, Sp_062450_shtp, Sp_208391z13836, Sp_164801z7119,
Sp_025481z985, Sp_208731z14809, Sp_194801z10112, Sp_208431z13956, Sp_017470_eqfy, Sp_208051z12705, Sp_123440_ufpd, Sp_208971z15528, Sp_167261z7299, Sp_090420_phes, Sp_208001z12484, Sp_208481z14096, Sp_208591z14529, Sp_195641z10265, Sp_207821z12387, Sp_208491z14108, Sp_208071z12822, Sp_069750_onwf, Sp_164801z7041, Sp_194811z10141, Sp_034161z1287, Sp_209241z15978, Sp_179420_engu, Sp_187941z9186, Sp_208041z12663,
Sp_208391z13811, Sp_195631z10252, Sp_189301z9399, Sp_029470_rqth, Sp_208231z13368, Sp_033100_eiso, Sp_205091z11883, Sp_016600_fgqk, Sp_149590_ayst, Sp_167271z7322, Sp_199601z10918, Sp_075900_uufk, Sp_198760_swxq, Sp_209121z15803, Sp_208731z14799, Sp_197351z10461, Sp_106881z3869, Sp_190351z9601, Sp_127351z4847, Sp_165901z7223, Sp_050450_wxxk, Sp_198380_qhms, Sp_158811z6506, Sp_197531z10517, Sp_174021z7854,
Sp_208971z15523, Sp_171651z7638, Sp_209241z15980, Sp_124690_sfzp, Sp_205091z11890, Sp_203931z11651, Sp_102340_jscp, Sp_164801z7072, Sp_091170_pyqs, Sp_005341z276, Sp_207820_czwc, Sp_041091z1527, Sp_137571z5261, Sp_174021z7865, Sp_108570_tzfj, Sp_204761z11841, Sp_077710_wsnm, Sp_189821z9532, Sp_186950_uzmo, Sp_010101z526, Sp_208821z15172, Sp_197561z10560, Sp_183131z8606, Sp_208031z12568, Sp_164801z7068,
Sp_204140_rroy, Sp_211381z17499, Sp_167271z7314, Sp_157361z6383, Sp_208851z15258, Sp_119560_zfdg, Sp_199581z10833, Sp_208251z13528, Sp_108510_pedc, Sp_057311z2074, Sp_107981z3987, Sp_054381z1977, Sp_208211z13218, Sp_202921z11279, Sp_155231z6186, Sp_156101z6252, Sp_204400_aegm, Sp_207831z12430, Sp_180671z8340, Sp_166641z7279, Sp_164801z7104, Sp_207821z12357, Sp_208211z13264, Sp_202921z11340, Sp_204421z11739,
Sp_192461z9841, Sp_156101z6271, Sp_164801z7097, Sp_005351z353, Sp_210831z17292, Sp_179871z8249, Sp_119890_qext, Sp_007280_ztct, Sp_207801z12235, Sp_104900_wwwh, Sp_096870_jxdz, Sp_190360_xhgi, Sp_204411z11731, Sp_183981z8757, Sp_044540_hfxq, Sp_199601z10908, Sp_190120_njgf, Sp_208031z12561, Sp_167271z7315, Sp_208971z15533, Sp_184011z8803, Sp_199041z10745, Sp_209351z16179, Sp_125950_zron, Sp_187941z9181,
Sp_013701z666, Sp_025110_iqaf, Sp_208781z14937, Sp_211401z17517, Sp_154841z6142, Sp_005351z332, Sp_210351z16962, Sp_018360_sjfj, Sp_207821z12322, Sp_208971z15506, Sp_211060_kksz, Sp_099961z3612, Sp_208971z15513, Sp_199581z10837, Sp_197531z10527, Sp_197551z10550, Sp_180181z8291, Sp_208851z15254, Sp_208231z13398, Sp_202720_gghe, Sp_127181z4833, Sp_050410_dxas, Sp_208181z13078, Sp_198661z10682, Sp_086080_qptq,
Sp_129710_tscq, Sp_054311z1975, Sp_183911z8735, Sp_192441z9808, Sp_208031z12560, Sp_180181z8296, Sp_158640_wsok, Sp_164781z7019, Sp_163811z6794, Sp_208431z13951, Sp_179411z8196, Sp_202921z11444, Sp_208001z12493, Sp_209721z16503, Sp_164801z7100, Sp_005351z349, Sp_193781z10005, Sp_208391z13841, Sp_005351z294, Sp_057680_mgks, Sp_190361z9631, Sp_208231z13380, Sp_208251z13517, Sp_189731z9495, Sp_200730_nxuk,
Sp_208471z14084, Sp_184420_sipd, Sp_174230_idom, Sp_151031z5941, Sp_164781z7000, Sp_180171z8282, Sp_026860_hitp, Sp_112280_pyyk, Sp_204381z11717, Sp_081601z2880, Sp_139590_gtys, Sp_213640_jntg, Sp_176440_onxp, Sp_199581z10877, Sp_004310_jdmy, Sp_182090_zcnh, Sp_194801z10117, Sp_129241z4914, Sp_088351z3118, Sp_038650_mysj, Sp_173561z7790, Sp_205490_oaoz, Sp_211391z17510, Sp_005351z308, Sp_197351z10459,
Sp_148411z5790, Sp_110400_xahe, Sp_214011z18252, Sp_174021z7837, Sp_125350_tjxn, Sp_154841z6143, Sp_208041z12597, Sp_208491z14115, Sp_017260_muoq, Sp_128311z4876, Sp_032381z1177, Sp_210351z16966, Sp_075281z2633, Sp_178580_odqn, Sp_208211z13225, Sp_152760_uojq, Sp_148290_orno, Sp_199581z10876, Sp_034161z1276, Sp_199591z10892, Sp_209831z16617, Sp_156101z6277, Sp_065221z2308, Sp_151600_axtf, Sp_174021z7836,
Sp_171641z7613, Sp_107981z3988, Sp_085480_fpin, Sp_215321z18504, Sp_087530_pein, Sp_165851z7214, Sp_094660_mdnm, Sp_180181z8301, Sp_163811z6825, Sp_159721z6553, Sp_199591z10882, Sp_208231z13347, Sp_179411z8193, Sp_083461z2942, Sp_165851z7212, Sp_046390_eyoo, Sp_171301z7549, Sp_019180_dnff, Sp_163811z6810, Sp_209831z16614, Sp_183151z8636, Sp_095090_twej, Sp_208231z13367, Sp_208231z13336, Sp_083371z2931,
Sp_165851z7202, Sp_108740_kjan, Sp_204411z11727, Sp_085520_moeu, Sp_199041z10729, Sp_149780_cygr, Sp_212640_jpre, Sp_147381z5744, Sp_167261z7302, Sp_183800_utcg, Sp_165851z7197, Sp_208571z14431, Sp_163811z6821, Sp_122080_dorf, Sp_171651z7642, Sp_172371z7716, Sp_164920_emoj, Sp_007741z451, Sp_207801z12236, Sp_139460_mfma, Sp_083461z2940, Sp_184121z8858, Sp_081601z2861, Sp_134000_joqi, Sp_154740_sycp,
Sp_192450_speq, Sp_184001z8789, Sp_048840_dtyh, Sp_093691z3355, Sp_005331z179, Sp_195631z10259, Sp_210921z17306, Sp_208231z13311, Sp_208551z14268, Sp_187941z9179, Sp_208441z13969, Sp_196131z10347, Sp_026450_aeha, Sp_103911z3767, Sp_208431z13952, Sp_058260_urcy, Sp_043460_ship, Sp_202921z11435, Sp_115730_uyfu, Sp_157351z6351, Sp_208351z13762, Sp_183131z8620, Sp_083760_gqey, Sp_090971z3214, Sp_207631z12199,
Sp_208231z13352, Sp_204011z11684, Sp_026790_cqrj, Sp_216750_sdgg, Sp_184011z8811, Sp_208391z13830, Sp_164281z6867, Sp_130960_ohae, Sp_193781z10006, Sp_208801z15130, Sp_100200_xhim, Sp_208801z15146, Sp_207821z12305, Sp_208781z14961, Sp_202921z11327, Sp_208491z14119, Sp_208971z15510, Sp_044660_yikp, Sp_016171z728, Sp_092390_kekm, Sp_083461z2945, Sp_157351z6356, Sp_164801z7127, Sp_209061z15652, Sp_208251z13581,
Sp_168390_nkxx, Sp_149690_aoya, Sp_157341z6335, Sp_009611z507, Sp_153370_kfez, Sp_208821z15174, Sp_035870_htfm, Sp_097280_sxre, Sp_194801z10125, Sp_210671z17244, Sp_164301z6961, Sp_102760_pojo, Sp_129740_zedu, Sp_183131z8628, Sp_189821z9540, Sp_164801z7115, Sp_158811z6487, Sp_208061z12718, Sp_055860_gess, Sp_202931z11475, Sp_208251z13523, Sp_207821z12396, Sp_208811z15157, Sp_121831z4623, Sp_211850_xxgd,
Sp_184001z8786, Sp_112571z4250, Sp_111591z4205, Sp_174021z7846, Sp_005341z257, Sp_208241z13474, Sp_148411z5803, Sp_164801z7058, Sp_086300_wkii, Sp_164781z7017, Sp_023000_wirp, Sp_208851z15260, Sp_192441z9834, Sp_001251z41, Sp_199581z10835, Sp_157361z6376, Sp_208041z12631, Sp_060440_ipmt, Sp_014060_iuhk, Sp_164291z6904, Sp_208251z13554, Sp_212281z17893, Sp_165851z7206, Sp_034161z1319, Sp_199601z10928,
Sp_208491z14111, Sp_208491z14123, Sp_023420_kxuh, Sp_210331z16932, Sp_209771z16553, Sp_171651z7614, Sp_164301z6953, Sp_154841z6128, Sp_208031z12593, Sp_197531z10521, Sp_142391z5483, Sp_157161z6322, Sp_050140_cgny, Sp_169771z7450, Sp_208191z13135, Sp_189821z9536, Sp_174810_cpww, Sp_208441z13972, Sp_208211z13236, Sp_174021z7843, Sp_193731z9990, Sp_145130_akek, Sp_208971z15519, Sp_174021z7824, Sp_016251z734,
Sp_210001z16760, Sp_208391z13840, Sp_199590_tkrp, Sp_192471z9883, Sp_208041z12659, Sp_208391z13822, Sp_155620_oaui, Sp_183151z8637, Sp_154841z6124, Sp_208041z12619, Sp_158811z6459, Sp_192461z9837, Sp_144990_xdcp, Sp_093971z3363, Sp_208261z13620, Sp_014551z695, Sp_111330_gtxi, Sp_122010_trdf, Sp_122701z4659, Sp_005331z185, Sp_057490_pjmg, Sp_184001z8783, Sp_051220_gueo, Sp_171641z7612, Sp_063010_gqfx,
Sp_203981z11666, Sp_156910_quwj, Sp_179411z8204, Sp_164781z7008, Sp_188600_smdm, Sp_167271z7317, Sp_005351z375, Sp_194801z10108, Sp_190401z9647, Sp_189821z9531, Sp_045270_nkod, Sp_199041z10744, Sp_127351z4844, Sp_207821z12360, Sp_160830_aetn, Sp_208731z14816, Sp_143751z5549, Sp_202921z11286, Sp_164801z7065, Sp_193781z9994, Sp_206590_hyiw, Sp_208251z13593, Sp_162840_gkqt, Sp_115131z4387, Sp_208391z13813,
Sp_008930_eryi, Sp_207821z12393, Sp_092311z3291, Sp_208431z13922, Sp_205581z11939, Sp_208971z15530, Sp_153001z6038, Sp_005351z328, Sp_204710_rzws, Sp_112571z4260, Sp_005351z369, Sp_156700_cpow, Sp_184011z8804, Sp_152011z5995, Sp_164291z6899, Sp_212571z18014, Sp_209241z15981, Sp_194801z10126, Sp_060770_troq, Sp_025910_ndto, Sp_191190_fwqa, Sp_118820_acyg, Sp_207821z12287, Sp_213671z18152, Sp_173440_noph,
Sp_189741z9511, Sp_207821z12407, Sp_016271z735, Sp_012820_yfkh, Sp_208431z13929, Sp_208251z13569, Sp_149370_pzaq, Sp_210461z17085, Sp_113070_etai, Sp_183131z8616, Sp_208001z12497, Sp_148411z5789, Sp_071450_mpfn, Sp_065590_didw, Sp_092311z3266, Sp_211221z17401, Sp_208231z13328, Sp_183981z8756, Sp_171501z7597, Sp_073240_zxkt, Sp_190361z9637, Sp_164301z6948, Sp_165851z7205, Sp_208951z15488, Sp_056320_edzn,
Sp_147300_ndrx, Sp_213651z18150, Sp_112571z4266, Sp_212371z17949, Sp_208231z13401, Sp_005331z203, Sp_164801z7114, Sp_189721z9453, Sp_171651z7636, Sp_144880_yhud, Sp_046020_dcrn, Sp_208031z12573, Sp_184001z8790, Sp_005341z259, Sp_089170_coeu, Sp_190341z9581, Sp_208431z13945, Sp_203181z11534, Sp_210981z17350, Sp_181450_mmqo, Sp_184001z8780, Sp_207981z12454, Sp_092431z3297, Sp_208741z14839, Sp_208041z12664,
Sp_213811z18189, Sp_215161z18482, Sp_207821z12347, Sp_118960_oopn, Sp_171651z7627, Sp_156101z6272, Sp_208451z14009, Sp_184140_ttrp, Sp_195631z10226, Sp_207631z12203, Sp_164801z7085, Sp_153480_qkxk, Sp_171651z7634, Sp_029120_qdwu, Sp_000650_mghs, Sp_208181z13088, Sp_126411z4794, Sp_192471z9882, Sp_151801z5989, Sp_208211z13266, Sp_148411z5805, Sp_001230_nsny, Sp_190351z9592, Sp_034161z1252, Sp_080170_gawt,
Sp_153620_ymmj, Sp_128620_xmrg, Sp_180671z8369, Sp_005351z329, Sp_069171z2416, Sp_005331z192, Sp_207821z12406, Sp_211130_pyct, Sp_183131z8622, Sp_187951z9208, Sp_202921z11351, Sp_209591z16347, Sp_195631z10231, Sp_059490_xxdd, Sp_202921z11433, Sp_121680_dnii, Sp_199571z10802, Sp_192461z9836, Sp_184121z8844, Sp_208041z12613, Sp_064090_phdg, Sp_081870_niky, Sp_189300_ukuc, Sp_164301z6959, Sp_075281z2646,
Sp_009440_zpfg, Sp_210621z17209, Sp_209351z16188, Sp_148411z5794, Sp_156101z6253, Sp_208391z13828, Sp_123050_kqiy, Sp_032030_kpdw, Sp_174031z7873, Sp_104760_fdad, Sp_123000_huqx, Sp_023100_dxyr, Sp_015150_iuft, Sp_188691z9291, Sp_204421z11748, Sp_192471z9876, Sp_061340_haje, Sp_208441z14008, Sp_004610_nzst, Sp_081740_ncnj, Sp_003270_hngc, Sp_208731z14808, Sp_085781z3039, Sp_184771z8927, Sp_208801z15121,
Sp_209811z16590, Sp_164801z7094, Sp_061590_wdek, Sp_156101z6238, Sp_179411z8202, Sp_045980_xdsw, Sp_189450_znzt, Sp_061230_uedu, Sp_206241z12039, Sp_195631z10228, Sp_184121z8841, Sp_164801z7120, Sp_161660_zqgd, Sp_156101z6240, Sp_133741z5106, Sp_009010_ffsj, Sp_167261z7303, Sp_134450_jzds, Sp_176041z8012, Sp_201650_jayx, Sp_199031z10725, Sp_164291z6934, Sp_180181z8302, Sp_154100_ofhp, Sp_184121z8871,
Sp_148790_wmfe, Sp_071471z2488, Sp_052480_wsyg, Sp_184011z8810, Sp_199571z10820, Sp_107211z3902, Sp_034161z1264, Sp_007001z430, Sp_208451z14013, Sp_207821z12333, Sp_081441z2846, Sp_208231z13417, Sp_157361z6382, Sp_197551z10555, Sp_211351z17468, Sp_184001z8770, Sp_192481z9895, Sp_005331z218, Sp_202921z11335, Sp_195631z10254, Sp_076430_rcgi, Sp_139130_aoyu, Sp_033140_tpms, Sp_121830_hdjh, Sp_184121z8847,
Sp_203101z11506, Sp_202921z11329, Sp_016210_euey, Sp_041290_rxwp, Sp_211021z17370, Sp_141870_mxid, Sp_121080_thqu, Sp_208031z12535, Sp_184141z8879, Sp_180671z8344, Sp_171501z7588, Sp_208351z13743, Sp_199601z10916, Sp_208801z15120, Sp_192441z9821, Sp_155480_iagh, Sp_090271z3174, Sp_168410_zhxn, Sp_152110_cuyk, Sp_209351z16180, Sp_199041z10741, Sp_176041z8002, Sp_202921z11336, Sp_112620_gewu, Sp_207821z12288,
Sp_181981z8483, Sp_005351z316, Sp_174031z7870, Sp_189281z9393, Sp_115100_egpq, Sp_208231z13446, Sp_010210_mdoy, Sp_130670_nnsj, Sp_180171z8287, Sp_208211z13262, Sp_207821z12352, Sp_111021z4144, Sp_207821z12295, Sp_050650_radp, Sp_208391z13872, Sp_189721z9456, Sp_208031z12550, Sp_184281z8897, Sp_209581z16337, Sp_208351z13761, Sp_208351z13763, Sp_199601z10927, Sp_176820_rife, Sp_171301z7555, Sp_194801z10121,
Sp_171191z7515, Sp_186480_ipmh, Sp_122230_wuut, Sp_122950_wqyr, Sp_208041z12678, Sp_207831z12431, Sp_040490_ppem, Sp_184121z8860, Sp_208231z13356, Sp_039740_fjzg, Sp_002860_wmgy, Sp_192481z9891, Sp_176041z8011, Sp_208181z13073, Sp_165841z7190, Sp_208261z13637, Sp_164801z7066, Sp_189301z9397, Sp_107981z3989, Sp_208231z13364, Sp_195631z10243, Sp_210701z17255, Sp_092311z3288, Sp_157361z6375, Sp_184110_nunm,
Sp_187941z9185, Sp_189821z9539, Sp_005351z325, Sp_184760_qdmm, Sp_183981z8754, Sp_207821z12362, Sp_195631z10258, Sp_202921z11374, Sp_202330_ksxo, Sp_083510_fzfq, Sp_155231z6187, Sp_208391z13837, Sp_208231z13414, Sp_171651z7652, Sp_099370_juto, Sp_131210_hggs, Sp_164281z6889, Sp_184121z8870, Sp_201030_umyu, Sp_092311z3289, Sp_042470_zgtq, Sp_207821z12302, Sp_120990_unyu, Sp_210651z17237, Sp_156101z6273,
Sp_157341z6343, Sp_184141z8889, Sp_193781z9993, Sp_052040_kgya, Sp_183911z8733, Sp_140210_crie, Sp_208211z13249, Sp_146600_fyaj, Sp_171291z7533, Sp_202921z11346, Sp_193781z9995, Sp_208041z12673, Sp_163811z6788, Sp_181351z8422, Sp_164291z6912, Sp_165390_zaew, Sp_171651z7651, Sp_111021z4163, Sp_208951z15460, Sp_192441z9809, Sp_208491z14192, Sp_167271z7332, Sp_138700_rzmf, Sp_001800_annm, Sp_199041z10742,
Sp_107981z3985, Sp_171651z7630, Sp_176750_qerf, Sp_210571z17184, Sp_034161z1266, Sp_139811z5348, Sp_079390_kohp, Sp_034161z1306, Sp_208231z13316, Sp_143860_tttw, Sp_054450_jyqg, Sp_034161z1295, Sp_208231z13329, Sp_193080_qfpo, Sp_034161z1265, Sp_207821z12324, Sp_154841z6129, Sp_047350_goqz, Sp_080350_zswx, Sp_207981z12457, Sp_163811z6785, Sp_208241z13477, Sp_195811z10320, Sp_005351z348, Sp_209751z16525,
Sp_202921z11418, Sp_208041z12603, Sp_042720_dupk, Sp_208351z13770, Sp_063450_zcxn, Sp_214531z18392, Sp_208851z15263, Sp_181981z8493, Sp_042741z1630, Sp_192471z9875, Sp_197561z10561, Sp_164781z7025, Sp_031220_eepi, Sp_207821z12314, Sp_208261z13641, Sp_174711z7918, Sp_184360_xdhn, Sp_024080_gjrz, Sp_174160_uofq, Sp_199041z10734, Sp_157361z6361, Sp_208251z13600, Sp_208731z14815, Sp_180171z8285, Sp_100220_qmxo,
Sp_164301z6962, Sp_055870_ghue, Sp_195221z10180, Sp_184141z8881, Sp_208041z12641, Sp_157361z6378, Sp_157341z6346, Sp_167271z7335, Sp_183911z8727, Sp_192461z9848, Sp_030790_caog, Sp_163811z6815, Sp_072380_hzup, Sp_082250_ptyu, Sp_203931z11650, Sp_012151z608, Sp_208121z12911, Sp_208241z13471, Sp_209121z15802, Sp_117841z4483, Sp_009510_qscp, Sp_164801z7043, Sp_083461z2964, Sp_197551z10544, Sp_070270_zetn,
Sp_189451z9416, Sp_157361z6381, Sp_204421z11750, Sp_199031z10726, Sp_193810_dkjg, Sp_164291z6922, Sp_208351z13772, Sp_076290_gzwi, Sp_030430_gtox, Sp_194801z10122, Sp_183140_qjgi, Sp_092311z3274, Sp_164801z7123, Sp_164801z7107, Sp_208441z13963, Sp_208001z12474, Sp_034161z1302, Sp_208801z15131, Sp_208231z13365, Sp_194820_jmam, Sp_209711z16475, Sp_164801z7050, Sp_209721z16501, Sp_194801z10137, Sp_171291z7536,
Sp_183981z8762, Sp_199591z10880, Sp_164290_ioqd, Sp_005351z301, Sp_139121z5321, Sp_158811z6496, Sp_208201z13195, Sp_192471z9863, Sp_192241z9782, Sp_208231z13348, Sp_015880_yuak, Sp_005331z199, Sp_150081z5901, Sp_181820_djjj, Sp_164301z6943, Sp_127351z4846, Sp_208991z15549, Sp_191301z9718, Sp_190511z9658, Sp_208351z13745, Sp_112571z4263, Sp_077120_xqhw, Sp_135340_xigx, Sp_026800_xfis, Sp_208491z14118,
Sp_123900_ofde, Sp_202921z11428, Sp_005341z231, Sp_176041z8004, Sp_207821z12342, Sp_116870_yuti, Sp_074520_sjsc, Sp_183131z8618, Sp_113930_opwh, Sp_126930_kkpq, Sp_208431z13961, Sp_177051z8071, Sp_078270_tddu, Sp_140911z5429, Sp_079771z2769, Sp_215041z18464, Sp_184001z8771, Sp_169270_jhmt, Sp_045540_ymir, Sp_208261z13628, Sp_210351z16959, Sp_164781z7002, Sp_005341z255, Sp_197351z10463, Sp_110570_uosi,
Sp_163811z6798, Sp_164291z6933, Sp_208181z13077, Sp_202921z11285, Sp_152011z5996, Sp_171291z7543, Sp_164791z7034, Sp_208251z13529, Sp_208781z14957, Sp_209101z15776, Sp_209581z16345, Sp_111021z4140, Sp_180181z8299, Sp_207481z12175, Sp_202921z11294, Sp_210351z16963, Sp_208251z13615, Sp_211011z17359, Sp_209581z16334, Sp_211901z17760, Sp_169040_hhjy, Sp_208001z12498, Sp_208071z12876, Sp_208431z13941, Sp_201951z11161,
Sp_156101z6254, Sp_211661z17639, Sp_208251z13606, Sp_208211z13263, Sp_070140_cnyr, Sp_113730_qgnz, Sp_202921z11379, Sp_208981z15539, Sp_187951z9219, Sp_164801z7092, Sp_164291z6920, Sp_038080_erij, Sp_164291z6905, Sp_210340_iqne, Sp_165841z7189, Sp_196300_eetw, Sp_199571z10803, Sp_080130_rmuy, Sp_192481z9884, Sp_005351z371, Sp_157091z6319, Sp_046460_qsmz, Sp_165720_otsh, Sp_163811z6812, Sp_021430_ffoc,
Sp_214351z18348, Sp_208391z13866, Sp_034200_dyys, Sp_201421z11093, Sp_207811z12247, Sp_208031z12592, Sp_081601z2867, Sp_005331z201, Sp_135710_jiya, Sp_209581z16331, Sp_111021z4168, Sp_108600_gyrq, Sp_027490_oqoo, Sp_147600_myea, Sp_202921z11326, Sp_114280_igrk, Sp_189721z9471, Sp_208231z13393, Sp_199571z10810, Sp_202931z11463, Sp_183911z8739, Sp_207821z12385, Sp_199491z10791, Sp_208351z13749, Sp_164281z6887,
Sp_199571z10815, Sp_207821z12282, Sp_112571z4258, Sp_208851z15298, Sp_195651z10281, Sp_205711z11970, Sp_192441z9823, Sp_208231z13302, Sp_208241z13463, Sp_163811z6789, Sp_164781z7018, Sp_210021z16795, Sp_208951z15485, Sp_107981z3984, Sp_102501z3712, Sp_205091z11884, Sp_137280_acgk, Sp_183991z8767, Sp_202921z11378, Sp_124360_pdcp, Sp_197561z10559, Sp_005331z209, Sp_197351z10464, Sp_164301z6950, Sp_208251z13539,
Sp_164291z6928, Sp_164801z7108, Sp_171651z7644, Sp_210351z16968, Sp_096330_hwag, Sp_208201z13207, Sp_076380_yfpj, Sp_019230_oihr, Sp_171651z7655, Sp_002550_kzsc, Sp_198660_eyww, Sp_211521z17576, Sp_183151z8643, Sp_197350_ofxy, Sp_167261z7298, Sp_112571z4264, Sp_208971z15524, Sp_192471z9869, Sp_005351z289, Sp_208241z13469, Sp_208951z15463, Sp_210211z16833, Sp_188500_wcju, Sp_164291z6924, Sp_192460_peqp,
Sp_164801z7116, Sp_197541z10543, Sp_194551z10077, Sp_204421z11735, Sp_174021z7851, Sp_092311z3279, Sp_189721z9442, Sp_183131z8605, Sp_129490_udou, Sp_121690_zyjp, Sp_065600_ypga, Sp_187941z9196, Sp_036630_asdp, Sp_208251z13568, Sp_199571z10816, Sp_055330_dwsk, Sp_051930_hera, Sp_188771z9301, Sp_111060_ymdp, Sp_204731z11836, Sp_066030_igpq, Sp_005351z303, Sp_192471z9866, Sp_209361z16191, Sp_208231z13443,
Sp_207811z12254, Sp_208271z13644, Sp_207811z12263, Sp_208231z13403, Sp_208391z13826, Sp_208001z12475, Sp_208731z14800, Sp_208921z15360, Sp_198051z10613, Sp_034161z1325, Sp_208211z13239, Sp_208031z12548, Sp_145861z5668, Sp_005351z337, Sp_010970_uhic, Sp_174021z7850, Sp_175630_upjm, Sp_194801z10140, Sp_208031z12555, Sp_070090_yfuh, Sp_208431z13950, Sp_164281z6875, Sp_092311z3276, Sp_190361z9636, Sp_027270_sgyf,
Sp_189721z9469, Sp_092311z3270, Sp_209751z16530, Sp_180181z8293, Sp_208231z13386, Sp_100260_xszx, Sp_207981z12453, Sp_208231z13441, Sp_193900_snqp, Sp_124080_cxau, Sp_000280_ypms, Sp_165851z7198, Sp_034161z1324, Sp_172360_cszh, Sp_208351z13740, Sp_207821z12408, Sp_164801z7053, Sp_208071z12848, Sp_192461z9838, Sp_198891z10703, Sp_010291z538, Sp_164801z7060, Sp_157390_gcto, Sp_199470_ayfk, Sp_189821z9533,
Sp_208471z14083, Sp_005351z367, Sp_154440_srtz, Sp_196960_ghhi, Sp_183981z8747, Sp_209231z15959, Sp_208231z13349, Sp_164801z7101, Sp_208231z13337, Sp_154811z6122, Sp_143900_sark, Sp_184121z8849, Sp_111021z4150, Sp_199581z10840, Sp_197430_kjqj, Sp_154841z6156, Sp_024010_odkh, Sp_127351z4850, Sp_111021z4158, Sp_163960_hucy, Sp_208391z13842, Sp_208630_scas, Sp_034161z1293, Sp_208081z12882, Sp_178911z8173,
Sp_154841z6136, Sp_083461z2973, Sp_013600_ykyx, Sp_208431z13935, Sp_042040_ddzr, Sp_053470_agdp, Sp_174881z7936, Sp_096981z3476, Sp_179411z8205, Sp_113750_gcft, Sp_202921z11429, Sp_182081z8501, Sp_190881z9690, Sp_025641z990, Sp_171301z7554, Sp_193781z10025, Sp_187510_memx, Sp_078220_ttfu, Sp_151880_payx, Sp_208781z14947, Sp_195811z10318, Sp_080210_sqai, Sp_164781z7016, Sp_002580_unpt, Sp_194801z10113,
Sp_208031z12567, Sp_031710_zgsy, Sp_005331z211, Sp_131450_frwo, Sp_190351z9611, Sp_049671z1812, Sp_207821z12415, Sp_167271z7320, Sp_208351z13751, Sp_199591z10901, Sp_005331z200, Sp_208211z13237, Sp_207811z12253, Sp_208431z13927, Sp_187951z9197, Sp_148411z5801, Sp_211731z17678, Sp_174770_gwqa, Sp_140230_deym, Sp_209751z16527, Sp_070690_ozop, Sp_093491z3344, Sp_164781z7027, Sp_210341z16954, Sp_180011z8264,
Sp_171821z7678, Sp_026420_kkkq, Sp_025041z972, Sp_167540_nhuc, Sp_052750_rqhp

Regulon: Sp_032200_gqrq targets
